MapMan bin: Protein biosynthesis > organelle machinery > mitochondrial ribosome > large ribosomal subunit proteome > component mtRPL29
Species: Tarenaya hassleriana
Database: MapMan bin assignment (PLAZA 5.0)
Identifier: 17.7.1.1.26
Parent bin: Protein biosynthesis > organelle machinery > mitochondrial ribosome > large ribosomal subunit proteome

Genes assigned to this bin (2):
- THA.LOC104818227
- THA.LOC104821462
